Glycine and Serine Metabolism in Lysinimicrobium flavum NBRC 109391
Subsystem of EMBL GEMs Lysinimicrobium flavum NBRC 109391, a genome-scale metabolic model of Lysinimicrobium flavum NBRC 109391. It holds 9 reactions and 8 genes.
The model file names no subsystems; reactions are grouped by the subsystem or pathway that their identifiers have in BiGG, VMH, KEGG or MetaCyc, so a group may be only a fragment of its pathway.

1. D-serine dehydrogenase (DSERDHr)
   Nicotinamide adenine dinucleotide phosphate + D-Serine <=> 2-Aminomalonate semialdehyde + H+ + Nicotinamide adenine dinucleotide phosphate - reduced  (cytosol)
   Genes: WP_062288371.1

2. L-serine dehydrogenase (LSERDHr), EC 1.1.1.276
   Nicotinamide adenine dinucleotide phosphate + L-Serine <=> 2-Aminomalonate semialdehyde + H+ + Nicotinamide adenine dinucleotide phosphate - reduced  (cytosol)
   Genes: WP_062288371.1

3. Glycerate kinase (GLYCK2), EC 2.7.1.31
   ATP + (R)-Glycerate => D-Glycerate 2-phosphate + ADP + H+  (cytosol)
   Genes: WP_062288903.1

4. Phosphoglycerate dehydrogenase (PGCD), EC 1.1.1.95
   3-Phospho-D-glycerate + Nicotinamide adenine dinucleotide => 3-Phosphohydroxypyruvate + H+ + Nicotinamide adenine dinucleotide - reduced  (cytosol)
   Genes: WP_082110257.1

5. Phosphoserine transaminase (PSERT), EC 2.6.1.52
   3-Phosphohydroxypyruvate + L-Glutamate => 2-Oxoglutarate + O-Phospho-L-serine  (cytosol)
   Genes: WP_062288460.1

6. Phosphoserine phosphatase (L-serine) (PSP_L), EC 3.1.3.3
   H2O + O-Phospho-L-serine => Phosphate + L-Serine  (cytosol)
   Genes: WP_062292011.1 or WP_082110244.1

7. Glycine hydroxymethyltransferase, reversible (GHMT2r), EC 2.1.2.1
   L-Serine + 5,6,7,8-Tetrahydrofolate <=> Glycine + H2O + 5,10-Methylenetetrahydrofolate  (cytosol)
   Genes: WP_062291753.1

8. Glycine C-acetyltransferase (GLYAT), EC 2.3.1.37
   Acetyl-CoA + Glycine <=> L-2-Amino-3-oxobutanoate + Coenzyme A  (cytosol)

9. L-serine deaminase (SERD_L), EC 4.3.1.19
   L-Serine => Ammonium + Pyruvate  (cytosol)
   Genes: WP_062291932.1

Genes: WP_062288371.1, WP_062291753.1, WP_062288903.1, WP_082110257.1, WP_062288460.1, WP_062292011.1, WP_082110244.1, WP_062291932.1